Entner-Doudoroff pathway in Paraglaciecola mesophila

Class: Carbohydrate metabolism. Proteins placed by automatic annotation (unreviewed entries).

Member: phosphogluconate dehydratase (EC 4.2.1.12). Genes: edd (FX988_01755, A0A857JKK9)
  6-phospho-D-gluconate = 2-dehydro-3-deoxy-6-phospho-D-gluconate + H2O [RHEA:17277]
